RNA processing > pre-mRNA splicing > U2-type-intron-specific major spliceosome > U4/U6 small nuclear ribonucleoprotein particle (snRNP) > protein factor (PRPF31)
Pisum sativum, MapMan bin assignment (PLAZA 5.0)

Identifier: 16.2.1.3.3
Parent bin: RNA processing > pre-mRNA splicing > U2-type-intron-specific major spliceosome > U4/U6 small nuclear ribonucleoprotein particle (snRNP)

Genes assigned to this bin (1):
- Psat3g161280
